Organism: Galemys pyrenaicus. Proteins placed by automatic annotation (unreviewed entries).

Member: molybdopterin synthase sulfurtransferase (EC 2.8.1.11); molybdopterin-synthase adenylyltransferase (EC 2.7.7.80). Genes: MOCS3 (J0S82_013612, A0A8J6DTV4)
  [molybdopterin-synthase sulfur-carrier protein]-C-terminal Gly-Gly-AMP + S-sulfanyl-L-cysteinyl-[cysteine desulfurase] + AH2 = [molybdopterin-synthase sulfur-carrier protein]-C-terminal-Gly-aminoethanethioate + L-cysteinyl-[cysteine desulfurase] + A + AMP + 2 H(+) [RHEA:48612]
  [molybdopterin-synthase sulfur-carrier protein]-C-terminal Gly-Gly + ATP + H(+) = [molybdopterin-synthase sulfur-carrier protein]-C-terminal Gly-Gly-AMP + diphosphate [RHEA:43616]
Other members. Genes: CTU2 (J0S82_010708, A0A8J5ZPE0), J0S82_020640 (A0A8J5ZS12), J0S82_015174 (A0A8J5ZTH1), J0S82_017086 (A0A8J5ZV95), J0S82_005795 (A0A8J6AH56), J0S82_001743 (A0A8J6AS07), J0S82_010470 (A0A8J6DKA1), J0S82_007727 (A0A8J6DKG0), CTU1 (J0S82_018002, A0A8J6DX13)

Pathway: 5-methoxycarbonylmethyl-2-thiouridine-tRNA biosynthesis (trna modification) in Galemys pyrenaicus.
